Clusters of the STRING functional association network
Organism: Equus caballus

Mixed, incl. MAP kinase tyrosine/serine/threonine phosphatase activity, and Lebercilin-like: SUGP2, DUSP21, SLC25A44, F7CKA9_HORSE, HP1BP3, LCA5L, SH3BGR, PPM1M, MAP3K6, NSUN2, FAM167A, CHI3L2, FAM200B, RBM3, BRWD1, XKR6, LOC111767426, LOC111774601, LOC100063545, DENND2D, NT5DC2, MTMR9
Mixed, incl. Atypical dual specificity phosphatase, subfamily B, and RBM3/CIRBP, RNA recognition motif: SUGP2, DUSP21, SLC25A44, F7CKA9_HORSE, HP1BP3, PPM1M, MAP3K6, FAM200B, RBM3, LOC111767426, LOC111774601, LOC100063545, NT5DC2
Mixed, incl. RBM3/CIRBP, RNA recognition motif, and Purine 5-nucleotidase: SLC25A44, PPM1M, RBM3, LOC100063545, NT5DC2
Mixed, incl. SURP and G-patch domain-containing protein 1/2, and MAP3K, PH domain: SUGP2, HP1BP3, MAP3K6, FAM200B, LOC111767426
Mixed, incl. Lebercilin-like, and SH3-binding, glutamic acid-rich protein: LCA5L, SH3BGR, FAM167A, BRWD1, XKR6, MTMR9
Mixed, incl. HIV integrase-binding domain superfamily, and Response to interleukin-7: HDGF, DRA, PSIP1, DUSP5, IVL, ZNF554, POGZ, HDGFL1, CCDC134, CEMIP, HDGFL2, MEN1, LOC100065830, LEMD1, ZBTB20, CASC4
HIV integrase-binding domain superfamily, and Response to interleukin-7: HDGF, PSIP1, POGZ, HDGFL1, MEN1
Mixed, incl. Cdc37, and Modulation by host of viral transcription: CDK18, NUCKS1, CDC37L1, SRA1, NAGK
Mixed, incl. GOLM1/CASC4 family, and Embryonic liver development: DUSP5, ZNF554, CCDC134, ZBTB20, CASC4
Mostly uncharacterized, incl. NudC family, and GPCR family 2, EMR1-like receptor: RPUSD4, ZSWIM3, NSMAF, FAM110B, ANKAR, PREPL, CRYBB1, LRRC46, CHCHD7, TSPAN13, PLAG1, TMEM248, CUEDC1, CHD1, NMT1, ANKMY2, F7C0X6_HORSE, MFSD13A, F6VD36_HORSE, MYNN, CUEDC2, MYO1G, NUDCD2, FAM162A, CALHM5, C23H9orf64, TMEM68, NUDCD3, NIPSNAP1, LOC106782180, GTPBP1, ZMIZ2, LMAN2L, XKR4, UBFD1, PHF20L1, LOC102150647, PURB, FAM49B, SDR16C5
Mostly uncharacterized, incl. NudC family, and GPCR family 2, EMR1-like receptor: RPUSD4, ZSWIM3, NSMAF, FAM110B, ANKAR, PREPL, CRYBB1, LRRC46, CHCHD7, PLAG1, CUEDC1, MFSD13A, F6VD36_HORSE, MYNN, CUEDC2, MYO1G, NUDCD2, FAM162A, TMEM68, NUDCD3, NIPSNAP1, LOC106782180, GTPBP1, ZMIZ2, XKR4, UBFD1, LOC102150647, SDR16C5
Mostly uncharacterized, incl. NudC family, and Ubiquitin system component CUE: RPUSD4, NSMAF, FAM110B, ANKAR, PREPL, CRYBB1, CHCHD7, PLAG1, CUEDC1, MFSD13A, MYNN, CUEDC2, NUDCD2, FAM162A, TMEM68, NUDCD3, LOC106782180, GTPBP1, ZMIZ2, XKR4, UBFD1, SDR16C5
Mostly uncharacterized, incl. Ubiquitin system component CUE, and Peptidase S9A, N-terminal domain: RPUSD4, NSMAF, FAM110B, ANKAR, PREPL, CRYBB1, CHCHD7, PLAG1, CUEDC1, MFSD13A, MYNN, CUEDC2, TMEM68, ZMIZ2, XKR4, SDR16C5
Mostly uncharacterized, incl. Pseudouridine synthase, RluA-like, conserved site, and Centrosome-associated N terminus: RPUSD4, NSMAF, FAM110B, CRYBB1, CHCHD7, PLAG1, MFSD13A, TMEM68, ZMIZ2, XKR4, SDR16C5
Mixed, incl. Centrosome-associated N terminus, and MIZ/SP-RING zinc finger: NSMAF, FAM110B, MFSD13A, ZMIZ2, XKR4
Mixed, incl. NudC family, and dUTP catabolic process: NUDCD2, FAM162A, NUDCD3, LOC106782180, GTPBP1, UBFD1
Mixed, incl. GPCR family 2, EMR1-like receptor, and Domain of unknown function DUF5909: ZSWIM3, LRRC46, F6VD36_HORSE, MYO1G, NIPSNAP1, LOC102150647
Mostly uncharacterized, incl. Transmembrane 219, and PHD finger protein 20-like: TSPAN13, TMEM248, CHD1, NMT1, ANKMY2, F7C0X6_HORSE, CALHM5, C23H9orf64, LMAN2L, PHF20L1, PURB, FAM49B
Mixed, incl. PHD finger protein 20-like, and CDH1/2, SANT-Helical linker 1: TSPAN13, CHD1, ANKMY2, CALHM5, PHF20L1
Mixed, incl. Dual specificity protein phosphatase, N-terminal half, and Myocardin-like: CEP170B, PKMYT1, STK38L, DUSP23, STK38, ENSECAP00000024881, MOS, CDC14A, MRTFA, MRTFB, ENSECAP00000042560, CDC14B
Mostly uncharacterized, incl. NEMP family, and Negative regulation of T cell apoptotic process: HOXC8, C16H3orf14, ZFP3, KREMEN2, DEPDC1B, DONSON, FAM111A, NEMP2, ZNF367, FIGNL1, CCDC154, GSTCD, CNPY3-2, RNF6, REEP4, DNTT, PKD1L2, CCDC77, PDZK1IP1, DCLRE1B, PDZD3, NEMP1, DUSP12, SLC46A2, LOC100072385, UBALD2, WDR76, ZNF780A, CEP85, C9orf40, TPRA1, RIPOR2, CCDC34, ZNF614, ZNF226, LOC100060714, CCDC106, ENSECAP00000052686, C18orf54
Mostly uncharacterized, incl. NEMP family, and Cep85/Cep85L: C16H3orf14, ZFP3, DEPDC1B, DONSON, NEMP2, FIGNL1, CCDC154, GSTCD, REEP4, CCDC77, PDZD3, NEMP1, SLC46A2, UBALD2, WDR76, CEP85, C9orf40, TPRA1, RIPOR2, CCDC34, CCDC106, C18orf54
Mostly uncharacterized, incl. NEMP family, and Cep85/Cep85L: C16H3orf14, DEPDC1B, DONSON, NEMP2, CCDC154, GSTCD, REEP4, CCDC77, NEMP1, UBALD2, CEP85, C9orf40, TPRA1, RIPOR2, CCDC34, CCDC106, C18orf54
Mixed, incl. NEMP family, and UBA-like domain-containing protein 1/2: C16H3orf14, DEPDC1B, DONSON, GSTCD, REEP4, CCDC77, NEMP1, UBALD2, C9orf40, C18orf54
Mixed, incl. NEMP family, and Methyltransferase domain: DEPDC1B, GSTCD, REEP4, CCDC77, NEMP1
Mixed, incl. Dual specificity protein phosphatase, N-terminal half, and Establishment of meiotic spindle localization: PKMYT1, STK38, MOS, CDC14A, MRTFB, ENSECAP00000042560, CDC14B
Mixed, incl. Negative regulation of guanylate cyclase activity, and Regulation of nucleotide-binding oligomerization domain containing 1 signaling pathway: ZFP3, FIGNL1, PDZD3, SLC46A2, WDR76
Mixed, incl. DNA polymerase X family, and Telomeric loop formation: HOXC8, ZNF367, CNPY3-2, DNTT, DCLRE1B, DUSP12, LOC100072385, ZNF780A, ZNF614, LOC100060714
Mixed, incl. Telomeric loop formation, and Homeobox protein, antennapedia type, conserved site: HOXC8, ZNF367, DCLRE1B, ZNF780A, ZNF614
Mixed, incl. DNA polymerase X family, and Positive regulation of glucokinase activity: CNPY3-2, DNTT, DUSP12, LOC100072385, LOC100060714
Mixed, incl. Kv2 voltage-gated K+ channel, and Neurolysin/Thimet oligopeptidase, N-terminal: LOC100059529, ZNF599, KCNB1, ZNF655, FAM187B, ENSECAP00000023310, ZC3H12C, ZNF543, NLN, ENSECAP00000055091
Mixed, incl. Kv2 voltage-gated K+ channel, and Neurolysin/Thimet oligopeptidase, N-terminal: KCNB1, ZNF655, ZC3H12C, ZNF543, NLN
Mixed, incl. Initiation of Nuclear Envelope (NE) Reformation, and Nuclear membrane protein complex: F6W627_HORSE, ZNF329, TRIP6, PIN1, LMNB1, SPEN, HIPK2, STK32C, LMNA, NUFIP1, EMD, MOK, BANF2, SYNE3, CASP6, DFFA, SUN1, SBK2, SAFB2, ZNF699, VRK2, SPAG4, SLC25A11, FAIM, BANF1, CCDC155, ANKLE2, SYNE1, LBR, CCDC184, SYNE4, SIRT2, LMNB2, STK16, SUN2, SOX18, ADCK5, CCDC85B, STYK1, AATK, ZNF358, ENSECAP00000042469, SH3YL1, ATAD3A, STKLD1, FASTK, SYNE2, PKN3, LOC100049805, MECP2, ENSECAP00000050000, SAFB, LRMP, LOC111767413, DCLK2
Mixed, incl. Initiation of Nuclear Envelope (NE) Reformation, and Nuclear membrane protein complex: TRIP6, PIN1, LMNB1, SPEN, HIPK2, LMNA, NUFIP1, EMD, BANF2, SYNE3, CASP6, DFFA, SUN1, SAFB2, ZNF699, VRK2, SPAG4, BANF1, CCDC155, ANKLE2, SYNE1, LBR, SYNE4, SIRT2, LMNB2, SUN2, SOX18, CCDC85B, ZNF358, ENSECAP00000042469, SYNE2, LOC100049805, MECP2, SAFB, LRMP, LOC111767413
Nuclear membrane protein complex, and Initiation of Nuclear Envelope (NE) Reformation: LMNB1, LMNA, EMD, BANF2, SYNE3, CASP6, DFFA, SUN1, VRK2, SPAG4, BANF1, CCDC155, ANKLE2, SYNE1, SYNE4, SIRT2, LMNB2, SUN2, ENSECAP00000042469, SYNE2, LOC100049805, LRMP, LOC111767413
Nuclear membrane protein complex, and Breakdown of the nuclear lamina: LMNB1, LMNA, SYNE3, CASP6, DFFA, SUN1, SPAG4, CCDC155, SYNE1, SYNE4, LMNB2, SUN2, SYNE2, LOC100049805, LRMP, LOC111767413
Nuclear migration along microtubule, and KASH domain: SUN1, SYNE1, SYNE4, SUN2, SYNE2
Breakdown of the nuclear lamina: LMNB1, LMNA, CASP6, LMNB2, LOC100049805
Barrier- to-autointegration factor, BAF, and LEM domain: EMD, BANF2, VRK2, BANF1, ANKLE2, SIRT2
Mixed, incl. Regulation of MECP2 expression and activity, and PPIC-type PPIASE domain: TRIP6, PIN1, SPEN, HIPK2, NUFIP1, SAFB2, ZNF699, LBR, SOX18, CCDC85B, ZNF358, MECP2, SAFB
